Transferases: transferring aldehyde or ketonic groups (EC 2.2) in the metabolic network rhea_ARATH of Arabidopsis thaliana (Mouse-ear cress)

- 2-succinyl-5-enolpyruvyl-6-hydroxy-3-cyclohexene-1-carboxylic-acid synthase: 2-oxoglutarate + H(+) + isochorismate <=> CO2 + 5-enolpyruvoyl-6-hydroxy-2-succinyl-cyclohex-3-ene-1-carboxylate [generic compartment 1]. Genes: PHYLLO. EC 2.2.1.9
- acetolactate synthase: (2S)-2-acetolactate + CO2 <=> H(+) + 2 pyruvate [generic compartment 1]. Genes: CSR1. EC 2.2.1.6
- transketolase: aldehydo-D-ribose 5-phosphate + D-xylulose 5-phosphate <=> D-glyceraldehyde 3-phosphate + D-sedoheptulose 7-phosphate [generic compartment 1]. Genes: AT3G60750 or AT2G45290. EC 2.2.1.1
- 1-deoxy-D-xylulose-5-phosphate synthase: D-glyceraldehyde 3-phosphate + H(+) + pyruvate <=> CO2 + 1-deoxy-D-xylulose 5-phosphate [generic compartment 1]. Genes: CLA1. EC 2.2.1.7
